Organism: Caenorhabditis elegans
EC: 6.4.1.1
Copies in the complex: 4

Reactions catalysed:
Adenosine triphosphate + Pyruvic acid + Hydrogen carbonate => Adenosine diphosphate + Phosphate + Oxalacetic acid
Adenosine triphosphate + Pyruvic acid + Hydrogen carbonate <=> Adenosine diphosphate + Phosphate + Oxalacetic acid

Function:
Pyruvate carboxylase catalyzes a 2-step reaction, involving the ATP-dependent carboxylation of the covalently attached biotin in the first step and the transfer of the carboxyl group to pyruvate in the second.

Enzyme or complex: Pyruvate carboxylase, mitochondrial (Pyruvate carboxylase 1, pyc-1, UniProt O17732)